One subsystem of Gut microbiome atlas model msp_0837, a genome-scale metabolic model of unclassified Erysipelotrichaceae (metagenomic species pangenome msp_0837): 11 reactions.
The model file names no subsystems; reactions are grouped by the subsystem or pathway that their identifiers have in BiGG, VMH, KEGG or MetaCyc, so a group may be only a fragment of its pathway.

reaction | equation | compartment | EC | gene rule | PMID
Glycerol:NAD+ oxidoreductase | NADH + H+ + D-Glyceraldehyde => NAD + Glycerol | cytosol | 1.1.1.1, 1.1.1.2, 1.1.1.21, 1.1.1.72 | - | -
ATP:glycerol 3-phosphotransferase | ATP + Glycerol => ADP + Glycerol-3-phosphate | cytosol | 2.7.1.30 | - | -
acyl-CoA:sn-glycerol-3-phosphate 1-O-acyltransferase | Glycerol-3-phosphate + Acyl-CoA => CoA + 1-Acyl-sn-glycerol 3-phosphate | cytosol | 2.3.1.15 | - | -
Glycerol:NADP+ oxidoreductase | NADPH + H+ + D-Glyceraldehyde => NADP + Glycerol | cytosol | 1.1.1.1, 1.1.1.2, 1.1.1.21, 1.1.1.72 | - | -
D-Glyceraldehyde:NAD+ oxidoreductase | H2O + NAD + D-Glyceraldehyde => NADH + 2 H+ + Glycerate | cytosol | 1.2.1.3 | - | -
Phosphatidylglycerol:membrane-derived-oligosaccharide-D-glucose | Phosphatidylglycerol + Diglucosyl-diacylglycerol <=> 1,2-Diacyl-sn-glycerol + Glycerophosphoglycoglycerolipid | cytosol | 2.7.8.20 | - | -
ATP:1,2-diacylglycerol 3-phosphotransferase | ATP + 1,2-Diacyl-sn-glycerol => ADP + 1,2-diacyl-sn-glycerol 3-phosphate | cytosol | 2.7.1.107 | - | -
1,2-Diacyl-sn-glycerol acylhydrolase | H2O + 1,2-Diacyl-sn-glycerol => Carboxylic acid + H+ + Glyceride | cytosol | 3.1.1.3, 3.1.1.79 | - | -
Glycerol-ester acylhydrolase | H2O + Glyceride => Carboxylic acid + H+ + Glycerol | cytosol | 3.1.1.23, 3.1.1.79 | - | -
UDPglucose:1,2-diacylglycerol 3-D-glucosyltransferase | UDP-glucose + 1,2-Diacyl-sn-glycerol <=> UDP + Glcbeta1->3acyl2Gro | cytosol | 2.4.1.157 | - | -
Digalactosyl-diacylglycerol galactohydrolase | H2O + DGDG => Galactose + MGDG | cytosol | 3.2.1.22 | - | -

Subsystem: Glycerolipid metabolism